NADH repair

Organism: Arabidopsis thaliana Ler
Source: LerCyc enzyme list, placed on PMN pathways by enzyme name (computationally predicted pathway/genome database)

Identifier: PWY-6938
Pathway class: Generation of Precursor Metabolites and Energy
Evidence in the reference record: computational

Summary (from the reference record of this pathway):
Studies in the 1950's have shown that glyceraldehyde 3-phosphate dehydrogenase slowly catalyzes the formation of a hydrated form of NADH, called NADHX, from NADH [PMID 13174589]. The equilibrium of this hydration reaction is in favor (100/1) of the hydrated form [PMID 3061454], making the reaction virtually irreversible. In addition, NADHX can be formed spontaneously from NADH under slightly acidic conditions.

NADHX and NADPHX are inhibitors of several dehydrogenases [PMID 9851831] and it is thus important to eliminate them. This is achieved by the enzyme ATP-dependent NAD(P)H-hydrate dehydratase which has been originally described from yeast [Meinhart56]. Upon identification of the yeast enzyme it was found that homologs are found in the overwhelming majority of eukaryotes and prokaryotes. The human and yeast enzymes also accept (S)-NADPHX, with higher maximal activity [PMID 21994945].

Since both (R)-NADHX and (S)-NADHX are formed, but ATP-dependent NAD(P)H-hydrate dehydratase can only accept the S-form, the R form needs to be epimerized to the S-form before it can converted back to NADH. This is achieved by the enzyme NADHX epimerase [PMID 21994945].

While the two enzymes are encoded by two different genes in yeast and humans, in Escherichia coli a single bifunctional protein (encoded by the YjeF gene) is responsible for catalyzing both reactions. However, that protein differs from the eukaryotic proteins by using ADP rather than ATP to drive the dehydration reaction [PMID 21994945].

Steps:
1. NADH + H2O => (R)-NADHX (RXN-12754; spontaneous)
2. (R)-NADHX => (S)-NADHX (EC 5.1.99.6; RXN-12752)
   enzyme: NADHX epimerase, encoded by GENE-AXX17_AT5G48820
3. NADH + H2O => (S)-NADHX (RXN-12753; spontaneous)
4. ATP + (S)-NADHX => H+ + phosphate + NADH + ADP (EC 4.2.1.93; 4.2.1.93-RXN)
   enzyme: ATP-dependent NADH-hydrate dehydratase, encoded by GENE-AXX17_AT5G19000
   follows step 2

Genes (2): GENE-AXX17_AT5G48820, GENE-AXX17_AT5G19000
